16bestgem Chordaria linearis: phytosterol biosynthesis (plants)
Organism: Chordaria linearis
10 reactions and 13 genes.

1. S-adenosyl-L-methionine:24-methylenelophenol C-methyltransferase
   S-adenosyl-L-methionine + 24-methylidenelophenol => H+ + (24Z)-24-ethylidenelophenol + S-adenosyl-L-homocysteine  (cytosol)
   Genes: C_linearis_contig3_7685_1

2. Cycloeucalenol lyase (cyclopropane-decyclizing)
   cycloeucalenol => obtusifoliol  (cytosol)
   Genes: C_linearis_contig103_860_1

3. sterol,NADPH:oxygen oxidoreductase (14-methyl cleaving)
   obtusifoliol + 3 dioxygen + 3 a reduced [NADPH-hemoprotein reductase] => 4α-methyl-5α-ergosta-8,14,24(28)-trien-3β-ol + formate + 4 H2O + 3 an oxidized [NADPH-hemoprotein reductase] + H+  (cytosol)
   Genes: (C_linearis_contig17_4093_1 and C_linearis_contig24_6173_1 and C_linearis_contig24_6057_1 and C_linearis_contig17_4092_1) or (C_linearis_contig24_6057_1 and C_linearis_contig17_4092_1)

4. 4α-methyl-5α-ergosta-8,14,24(28)-trien-3β-ol Δ14 reductase
   4α-methyl-5α-ergosta-8,14,24(28)-trien-3β-ol + NADPH + H+ => 4α-methylfecosterol + NADP+  (cytosol)
   Genes: (C_linearis_contig23_5907_1) or (C_linearis_contig42_10437_1)

5. rxn07312
   S-adenosyl-L-methionine + cycloartenol => H+ + S-adenosyl-L-homocysteine + 24-methylenecycloartanol  (cytosol)
   Genes: (C_linearis_contig3_7685_1) or (C_linearis_contig3_7700_1) or (C_linearis_contig3_7685_1 and C_linearis_contig3_7700_1)

6. RXN-4209
   avenasterol + 2 a ferrocytochrome b5 + dioxygen + 2 H+ => 2 a ferricytochrome b5 + 2 H2O + 5-dehydroavenasterol  (cytosol)
   Genes: (C_linearis_contig97_17093_1) or (C_linearis_contig13_2536_1)

7. RXN-4210
   5-dehydroavenasterol + NADPH + H+ => isofucosterol + NADP+  (cytosol)
   Genes: (C_linearis_contig48_11272_1) or (C_linearis_contig72_14892_1)

8. C-5 sterol desaturase
   episterol + dioxygen + 2 a ferrocytochrome b5 + 2 H+ => ergosta-5,7,24(28)-trien-3β-ol + 2 H2O + 2 a ferricytochrome b5  (cytosol)
   Genes: (C_linearis_contig13_2536_1) or (C_linearis_contig97_17093_1)

9. RXN-707
   ergosta-5,7,24(28)-trien-3β-ol + NADPH + H+ => chalinasterol + NADP+  (cytosol)
   Genes: (C_linearis_contig72_14892_1) or (C_linearis_contig48_11272_1)

10. RXN-22207
   chalinasterol + NADPH + H+ => 24-epi-campesterol + NADP+  (cytosol)
   Genes: C_linearis_contig23_5907_1

Genes: C_linearis_contig17_4093_1, C_linearis_contig24_6173_1, C_linearis_contig24_6057_1, C_linearis_contig17_4092_1, C_linearis_contig3_7685_1, C_linearis_contig103_860_1, C_linearis_contig23_5907_1, C_linearis_contig3_7700_1, C_linearis_contig42_10437_1, C_linearis_contig97_17093_1, C_linearis_contig13_2536_1, C_linearis_contig48_11272_1, C_linearis_contig72_14892_1